Autophagy - other - Ovis aries (sheep)
KEGG pathway oas04136
Organism: Ovis aries (sheep) (Eukaryotes > Animals > Mammals > Artiodactyla)
Genes are placed on KEGG's reference pathway by orthology. The organism may not use every step.
Class: Cellular Processes > Transport and catabolism

Autophagy is a degradative pathway for the removal of cytoplasmic materials in eukaryotic cells, and is characterized by the formation of a double-membrane structure called the autophagosome, either in a housekeeping capacity or during stress and senescence. The process of autophagy could be divided into several stages: induction, vesicle nucleation, elongation and closure, and fusion and digestion. Most essential autophagic machineries are conserved throughout eukaryotes (see map04140 for animals and map04138 for fungi). This map is for other eukaryotes including plants and protists, where autophagy related genes (ATGs) play similar roles in the life cycle. However, autophagy has been relatively less studied in lower eukaryotes.

[Interactions and regulation (reference wiring, genes placed by orthology)]
* RPTOR binds MTOR.
* MTOR binds MLST8.
* The complex of RPTOR + MTOR + MLST8 inhibits the complex of ULK2 + ATG13 + ATG101 by phosphorylation.
* The complex of RPTOR + MTOR + MLST8 activates IGBP1/105601865 [IGBP1].
* IGBP1/105601865 [IGBP1] activates PPP2CB/PPP2CA/101108352 [PPP2C].
* PPP2CB/PPP2CA/101108352 [PPP2C] inhibits the complex of ULK2 + ATG13 + ATG101 by dephosphorylation.
* ULK2 activates ATG13.
* ATG13 binds ATG101.
* PIK3C3 activates 1-Phosphatidyl-D-myo-inositol by phosphorylation.
* ATG10 activates ATG12.
* ATG5 binds ATG12.
* ATG16L1 binds the complex of ATG12 + ATG5.
* The complex of ATG16L1 + ATG12 + ATG5 indirectly activates GABARAPL1/GABARAP/GABARAPL2.
* The complex of ATG16L1 + ATG12 + ATG5 activates ATG3.
* ATG3 activates GABARAPL1/GABARAP/GABARAPL2.
* ATG4C group (ATG4C, ATG4A, ATG4D, ATG4B) activates GABARAPL1/GABARAP/GABARAPL2.
* ATG4C group inhibits the complex of GABARAPL1/GABARAP/GABARAPL2 + Phosphatidylethanolamine.
* ATG7 activates ATG12 and GABARAPL1/GABARAP/GABARAPL2.

[Genes]
* PIK3C3 (101105709): phosphatidylinositol 3-kinase catalytic subunit type 3 isoform X2 [K00914; EC 2.7.1.137]
* 101108352: serine/threonine-protein phosphatase 2A catalytic subunit alpha isoform-like [K04382; EC 3.1.3.16]
* PPP2CB (101114930): serine/threonine-protein phosphatase 2A catalytic subunit beta isoform [K04382; EC 3.1.3.16]
* PPP2CA (443009): serine/threonine-protein phosphatase 2A catalytic subunit alpha isoform isoform X1 [K04382; EC 3.1.3.16]
* MTOR (100271659): serine/threonine-protein kinase mTOR [K07203; EC 2.7.11.1]
* RPTOR (101119321): regulatory-associated protein of mTOR isoform X4 [K07204]
* MLST8 (101114666): target of rapamycin complex subunit LST8 isoform X1 [K08266]
* ULK2 (101108239): serine/threonine-protein kinase ULK2 isoform X3 [K08269; EC 2.7.11.1]
* ATG13 (101115063): autophagy-related protein 13 isoform X7 [K08331]
* PIK3R4 (101111156): LOW QUALITY PROTEIN: phosphoinositide 3-kinase regulatory subunit 4 [K08333; EC 2.7.11.1]
* BECN1 (100913170): beclin-1 isoform X1 [K08334]
* BECN2 (101108148): beclin-2 [K08334]
* ATG12 (101107357): ubiquitin-like protein ATG12 isoform X2 [K08336]
* ATG7 (101121977): ubiquitin-like modifier-activating enzyme ATG7 isoform X3 [K08337]
* ATG5 (100913169): autophagy protein 5 isoform X1 [K08339]
* GABARAPL1 (101117406): gamma-aminobutyric acid receptor-associated protein-like 1 isoform X2 [K08341]
* GABARAP (101118285): gamma-aminobutyric acid receptor-associated protein [K08341]
* GABARAPL2 (101118469): gamma-aminobutyric acid receptor-associated protein-like 2 [K08341]
* ATG4C (101108002): cysteine protease ATG4C isoform X2 [K08342; EC 3.4.22.-]
* ATG4A (101113390): cysteine protease ATG4A isoform X2 [K08342; EC 3.4.22.-]
* ATG4D (101118272): cysteine protease ATG4D isoform X2 [K08342; EC 3.4.22.-]
* ATG4B (101122243): cysteine protease ATG4B [K08342; EC 3.4.22.-]
* ATG3 (101121560): ubiquitin-like-conjugating enzyme ATG3 [K08343]
* IGBP1 (101121748): immunoglobulin-binding protein 1 isoform X1 [K17606]
* 105601865: immunoglobulin-binding protein 1 [K17606]
* ATG10 (101122947): ubiquitin-like-conjugating enzyme ATG10 isoform X2 [K17888]
* ATG16L1 (101112693): autophagy-related protein 16-1 isoform X1 [K17890]
* ATG2A (101119171): autophagy-related protein 2 homolog A isoform X1 [K17906]
* ATG2B (101121043): autophagy-related protein 2 homolog B isoform X1 [K17906]
* ATG9A (100913171): autophagy-related protein 9A isoform X1 [K17907]
* ATG9B (101112811): autophagy-related protein 9B [K17907]
* WIPI1 (101109028): WD repeat domain phosphoinositide-interacting protein 1 isoform X3 [K17908]
* WIPI2 (101109238): WD repeat domain phosphoinositide-interacting protein 2 isoform X1 [K17908]
* ATG101 (101112968): autophagy-related protein 101 [K19730]
